# Ether lipid metabolism - Neophocaena asiaeorientalis asiaeorientalis (Yangtze finless porpoise)
KEGG pathway nasi00565
Organism: Neophocaena asiaeorientalis asiaeorientalis (Yangtze finless porpoise) (Eukaryotes > Animals > Mammals > Artiodactyla)
The steps and any description are KEGG's general ones. This genome's genes are matched to them by orthology.
Class: Metabolism > Lipid metabolism

Sulfoglycolipids biosynthesis, ceramide/1-alkyl-2-acylglycerol => sulfatide/seminolipid (module M00067, complete in this genome):
Step 1: N-Acylsphingosine => Galactosylceramide. UDP-alpha-D-galactose + N-Acylsphingosine <=> UDP + Galactosylceramide (R01500, EC 2.4.1.47). Catalysed by ceramide galactosyltransferase: UGT8 (112403739).
Step 2: Galactosylceramide => Sulfatide. 3'-Phosphoadenylyl sulfate + Galactosylceramide <=> Adenosine 3',5'-bisphosphate + Sulfatide (R04017, EC 2.8.2.11). Catalysed by galactosylceramide sulfotransferase: GAL3ST1 (112415160).
Step 3: New starting compound: 1-Alkyl-2-acylglycerol => Galactosyl-1-alkyl-2-acylglycerol. 1-Alkyl-2-acylglycerol + UDP-alpha-D-galactose <=> Galactosyl-1-alkyl-2-acylglycerol + UDP (R10804, EC 2.4.1.47). Catalysed by ceramide galactosyltransferase: UGT8.
Step 4: Galactosyl-1-alkyl-2-acylglycerol => Seminolipid. 3'-Phosphoadenylyl sulfate + Galactosyl-1-alkyl-2-acylglycerol <=> Adenosine 3',5'-bisphosphate + Seminolipid (R10805, EC 2.8.2.11). Catalysed by galactosylceramide sulfotransferase: GAL3ST1.

Further reactions:
* 1-(1-Alkenyl)-sn-glycero-3-phosphocholine => sn-Glycero-3-phosphocholine. 1-(1-Alkenyl)-sn-glycero-3-phosphocholine + H2O <=> Aldehyde + sn-Glycero-3-phosphocholine (R02745, EC 3.3.2.2). Catalysed by alkenylglycerophosphocholine hydrolase: TMEM86B (112406395), TMEM86A (112412934).
* sn-Glycero-3-phosphoethanolamine => 1-(1-Alkenyl)-sn-glycero-3-phosphoethanolamine. 1-(1-Alkenyl)-sn-glycero-3-phosphoethanolamine + H2O <=> Aldehyde + sn-Glycero-3-phosphoethanolamine (R03415, EC 3.3.2.2). Catalysed by alkenylglycerophosphocholine hydrolase: TMEM86B, TMEM86A.
* 1-(1-Alkenyl)-sn-glycero-3-phosphoethanolamine => O-1-Alk-1-enyl-2-acyl-sn-glycero-3-phosphoethanolamine. Acyl-CoA + 1-(1-Alkenyl)-sn-glycero-3-phosphoethanolamine <=> CoA + O-1-Alk-1-enyl-2-acyl-sn-glycero-3-phosphoethanolamine (R04413, EC 2.3.1.121). Catalysed by lysophospholipid acyltransferase: LPCAT4 (112406798).
* O-1-Alk-1-enyl-2-acyl-sn-glycero-3-phosphoethanolamine => 1-(1-Alkenyl)-sn-glycero-3-phosphoethanolamine. O-1-Alk-1-enyl-2-acyl-sn-glycero-3-phosphoethanolamine + H2O <=> 1-(1-Alkenyl)-sn-glycero-3-phosphoethanolamine + Carboxylate (R07379, EC 3.1.1.4). Catalysed by secretory phospholipase A2: PLA2G1B (112397346), PLA2G12A (112397666), PLA2G2E (112402737), PLA2G2D (112402738), PLA2G5 (112402739), PLA2G2C (112402804), PLA2G2F (112402805), PLA2G12B (112404948), PLA2G3 (112415183); phospholipase B1, membrane-associated: PLB1 (112412772); cytosolic phospholipase A2: 112391147, PLA2G4E (112391280), PLA2G4F (112391289), PLA2G4D (112391290), PLA2G4A (112403548); calcium-independent phospholipase A2: PLA2G6 (112410784); HRAS-like suppressor 3: 112401979.
* 1-(1-Alkenyl)-sn-glycero-3-phosphoethanolamine => 1-(1-Alkenyl)-sn-glycerol. 1-(1-Alkenyl)-sn-glycero-3-phosphoethanolamine + H2O <=> 1-(1-Alkenyl)-sn-glycerol + Ethanolamine phosphate (R07380, EC 3.1.4.-). Catalysed by ectonucleotide pyrophosphatase/phosphodiesterase family member 6: ENPP6 (112409695).
* 1-(1-Alkenyl)-sn-glycero-3-phosphoethanolamine => 1-(1-Alkenyl)-sn-glycero-3-phosphate. 1-(1-Alkenyl)-sn-glycero-3-phosphoethanolamine + H2O <=> 1-(1-Alkenyl)-sn-glycero-3-phosphate + Ethanolamine (R07388, EC 3.1.4.39). Catalysed by ectonucleotide pyrophosphatase/phosphodiesterase family member 2: ENPP2 (112397192); lysophospholipase D: GDPD3 (112399341), GDPD1 (112408077).
* O-1-Alk-1-enyl-2-acyl-sn-glycero-3-phosphoethanolamine <=> 1-Alkenyl-2-acylglycerol. O-1-Alk-1-enyl-2-acyl-sn-glycero-3-phosphoethanolamine + CMP <=> 1-Alkenyl-2-acylglycerol + CDP-ethanolamine (R07384, EC 2.7.8.1). Catalysed by ethanolaminephosphotransferase: SELENOI (112412784); choline/ethanolamine phosphotransferase: CEPT1 (112396252).
* O-1-Alk-1-enyl-2-acyl-sn-glycero-3-phosphoethanolamine => 2-Acyl-1-(1-alkenyl)-sn-glycero-3-phosphate. O-1-Alk-1-enyl-2-acyl-sn-glycero-3-phosphoethanolamine + H2O <=> 2-Acyl-1-(1-alkenyl)-sn-glycero-3-phosphate + Ethanolamine (R07385, EC 3.1.4.4). Catalysed by phospholipase D1/2: PLD1 (112392372), PLD2 (112394504); phospholipase D3/4: PLD4 (112409226), PLD3 (112415570).
* 1-Alkyl-2-acetyl-sn-glycerol => 2-Acetyl-1-alkyl-sn-glycero-3-phosphocholine. CDP-choline + 1-Alkyl-2-acetyl-sn-glycerol <=> CMP + 2-Acetyl-1-alkyl-sn-glycero-3-phosphocholine (R04321, EC 2.7.8.2). Catalysed by diacylglycerol cholinephosphotransferase: CHPT1 (112391032); choline/ethanolamine phosphotransferase: CEPT1.
* 2-Acetyl-1-alkyl-sn-glycero-3-phosphocholine => 1-Organyl-2-lyso-sn-glycero-3-phosphocholine. 2-Acetyl-1-alkyl-sn-glycero-3-phosphocholine + H2O <=> 1-Organyl-2-lyso-sn-glycero-3-phosphocholine + Acetate (R04452, EC 3.1.1.47). Catalysed by platelet-activating factor acetylhydrolase: PLA2G7 (112413913), PAFAH2 (112414304); platelet-activating factor acetylhydrolase IB subunit alpha: PAFAH1B1 (112393166); platelet-activating factor acetylhydrolase IB subunit beta/gamma: PAFAH1B2 (112403981), PAFAH1B3 (112415519).
* 1-Organyl-2-lyso-sn-glycero-3-phosphocholine => 2-Acetyl-1-alkyl-sn-glycero-3-phosphocholine. Acetyl-CoA + 1-Organyl-2-lyso-sn-glycero-3-phosphocholine <=> CoA + 2-Acetyl-1-alkyl-sn-glycero-3-phosphocholine (R03437, EC 2.3.1.67). Catalysed by lysophosphatidylcholine acyltransferase / lyso-PAF acetyltransferase: LPCAT1 (112390872), 112398849, LPCAT2 (112401234); lysophospholipid acyltransferase: LPCAT4.
* 1-Organyl-2-lyso-sn-glycero-3-phosphocholine => 1-Radyl-2-acyl-sn-glycero-3-phosphocholine. Acyl-CoA + 1-Organyl-2-lyso-sn-glycero-3-phosphocholine <=> CoA + 1-Radyl-2-acyl-sn-glycero-3-phosphocholine (R03438, EC 2.3.1.23). Catalysed by lysophosphatidylcholine acyltransferase / lyso-PAF acetyltransferase: LPCAT1, 112398849, LPCAT2.
* 1-Radyl-2-acyl-sn-glycero-3-phosphocholine => 1-Organyl-2-lyso-sn-glycero-3-phosphocholine. 1-Radyl-2-acyl-sn-glycero-3-phosphocholine + H2O <=> 1-Organyl-2-lyso-sn-glycero-3-phosphocholine + Carboxylate (R07387, EC 3.1.1.4). Catalysed by secretory phospholipase A2: PLA2G1B, PLA2G12A, PLA2G2E, PLA2G2D, PLA2G5, PLA2G2C, PLA2G2F, PLA2G12B, PLA2G3; phospholipase B1, membrane-associated: PLB1; cytosolic phospholipase A2: 112391147, PLA2G4E, PLA2G4F, PLA2G4D, PLA2G4A; calcium-independent phospholipase A2: PLA2G6; HRAS-like suppressor 3: 112401979.
* 2-Acyl-1-alkyl-sn-glycero-3-phosphate => 1-Alkyl-2-acylglycerol. 2-Acyl-1-alkyl-sn-glycero-3-phosphate + H2O <=> 1-Alkyl-2-acylglycerol + Orthophosphate (R04162, EC 3.1.3.4). Catalysed by phospholipid phosphatase: PLPP2 (112396380), PLPP3 (112407066), PLPP1 (112413393).
* 1-Alkyl-2-acylglycerol => 1-Alkyl-2-acylglycerophosphoethanolamine. CDP-ethanolamine + 1-Alkyl-2-acylglycerol <=> CMP + 1-Alkyl-2-acylglycerophosphoethanolamine (R06364, EC 2.7.8.1). Catalysed by ethanolaminephosphotransferase: SELENOI; choline/ethanolamine phosphotransferase: CEPT1.
* 1-Alkyl-2-acylglycerophosphoethanolamine => O-1-Alk-1-enyl-2-acyl-sn-glycero-3-phosphoethanolamine. 1-Alkyl-2-acylglycerophosphoethanolamine + 2 Ferrocytochrome b5 + Oxygen + 2 H+ <=> O-1-Alk-1-enyl-2-acyl-sn-glycero-3-phosphoethanolamine + 2 Ferricytochrome b5 + 2 H2O (R04571, EC 1.14.19.77). Catalysed by plasmanylethanolamine desaturase: PEDS1 (112403001).
* 1-Alkyl-2-acylglycerol => 1-Radyl-2-acyl-sn-glycero-3-phosphocholine. 1-Alkyl-2-acylglycerol + CDP-choline <=> 1-Radyl-2-acyl-sn-glycero-3-phosphocholine + CMP (R07389, EC 2.7.8.2). Catalysed by diacylglycerol cholinephosphotransferase: CHPT1; choline/ethanolamine phosphotransferase: CEPT1.
* Acylglycerone phosphate => O-Alkylglycerone phosphate. Acylglycerone phosphate + Long-chain alcohol <=> O-Alkylglycerone phosphate + Long-chain acid anion (R04311, EC 2.5.1.26). Catalysed by alkyldihydroxyacetonephosphate synthase: AGPS (112391512).

Modules complete in this genome:
* Sulfoglycolipids biosynthesis, ceramide/1-alkyl-2-acylglycerol => sulfatide/seminolipid (M00067)
